# Non-homologous end-joining - Bosea sp. PAMC 26642
KEGG pathway bop03450
Organism: Bosea sp. PAMC 26642 (Prokaryotes > Bacteria > Alphaproteobacteria > Allobosea)
Derived from the reference map by orthology, which does not show that the pathway is active here.
Class: Genetic Information Processing > Replication and repair

[Genes]
- AXW83_24305: Ku protein [K10979]
- AXW83_24310: Ku protein [K10979]
- AXW83_17895: Ku protein [K10979]
- AXW83_24315: ATP-dependent DNA ligase [K01971; EC 6.5.1.1]
- AXW83_14850: hypothetical protein [K01971; EC 6.5.1.1]
- AXW83_17900: DNA ligase [K01971; EC 6.5.1.1]
- AXW83_24590: ATP-dependent DNA ligase [K01971; EC 6.5.1.1]
